A KEGG organism pathway
Organism: Nitrospira defluvii (Prokaryotes > Bacteria > Nitrospirota > Nitrospira)
The steps and any description are KEGG's general ones. This genome's genes are matched to them by orthology.

[Reactions]
- D-Ornithine <=> 5-Amino-2-oxopentanoic acid. D-Ornithine + 2-Oxo acid <=> 5-Amino-2-oxopentanoic acid + D-Amino acid (R02459, EC 2.6.1.21). Catalysed by D-alanine transaminase: dat (NIDE4136).
- D-Arginine <=> 5-Guanidino-2-oxopentanoate. D-Arginine + 2-Oxo acid <=> 5-Guanidino-2-oxopentanoate + D-Amino acid (R02924, EC 2.6.1.21). Catalysed by D-alanine transaminase: dat.
- L-Alanine <=> D-Alanine (R00401, EC 5.1.1.1). Catalysed by alanine racemase: alr (NIDE2761).
- D-Alanine <=> Pyruvate. D-Alanine + 2-Oxoglutarate <=> Pyruvate + D-Glutamate (R01148, EC 2.6.1.21). Catalysed by D-alanine transaminase: dat.
- D-Alanine => D-Alanyl-D-alanine. ATP + 2 D-Alanine <=> ADP + Orthophosphate + D-Alanyl-D-alanine (R01150, EC 6.3.2.4). Catalysed by D-alanine-D-alanine ligase: ddlA (NIDE0474), ddlB (NIDE0764).
- D-Alanine <=> Pyruvate. D-Amino acid + Pyruvate <=> 2-Oxo acid + D-Alanine (R01344, EC 2.6.1.21). Catalysed by D-alanine transaminase: dat.
- D-Glutamine => D-Glutamate. D-Glutamine + H2O <=> D-Glutamate + Ammonia (R01579, EC 3.5.1.2). Catalysed by phosphoribosylformylglycinamidine synthase subunit PurQ / glutaminase: purQ (NIDE1391).
- D-Glutamate => UDP-N-acetylmuramoyl-L-alanyl-D-glutamate. ATP + UDP-N-acetylmuramoyl-L-alanine + D-Glutamate <=> ADP + Orthophosphate + UDP-N-acetylmuramoyl-L-alanyl-D-glutamate (R02783, EC 6.3.2.9). Catalysed by UDP-N-acetylmuramoylalanine--D-glutamate ligase: murD (NIDE0759).
- N-Acetyl-D-glutamate <=> N-Acetyl-L-glutamate (R13097, EC 5.1.1.25). Catalysed by L-Ala-D/L-Glu epimerase / N-acetyl-D-glutamate racemase: NIDE1440.
- D-Phenylalanine <=> Phenylpyruvate. D-Phenylalanine + 2-Oxoglutarate <=> Phenylpyruvate + D-Glutamate (R01582, EC 2.6.1.21). Catalysed by D-alanine transaminase: dat.
- LL-2,6-Diaminoheptanedioate <=> meso-2,6-Diaminoheptanedioate (R02735, EC 5.1.1.7). Catalysed by diaminopimelate epimerase: dapF (NIDE0596).
- meso-2,6-Diaminoheptanedioate => L-Lysine. meso-2,6-Diaminoheptanedioate <=> L-Lysine + CO2 (R00451, EC 4.1.1.20). Catalysed by diaminopimelate decarboxylase: lysA (NIDE0488).
- D-Lysine => 6-Amino-2-oxohexanoate. D-Lysine + 2-Oxo acid <=> 6-Amino-2-oxohexanoate + D-Amino acid (R02851, EC 2.6.1.21). Catalysed by D-alanine transaminase: dat.

This pathway is D-Amino acid metabolism - Nitrospira defluvii.
KEGG pathway nde00470
Class: Metabolism > Metabolism of other amino acids
